UDP-alpha-D-glucuronate biosynthesis in Pectobacterium atrosepticum SCRI1043

Class: Nucleotide-sugar biosynthesis. Proteins placed by automatic annotation (unreviewed entries).

Sub-pathway: UDP-alpha-D-glucuronate from UDP-alpha-D-glucose
Step 1 of 1: UDP-glucose 6-dehydrogenase (EC 1.1.1.22). Genes: ugd (ECA3147, Q6D2E8)
  UDP-alpha-D-glucose + 2 NAD(+) + H2O = UDP-alpha-D-glucuronate + 2 NADH + 3 H(+) [RHEA:23596]
